Fatty acid biosynthesis in Pseudideonella sakaiensis

Class: Lipid metabolism. Proteins placed by automatic annotation (unreviewed entries).

Member: enoyl-[acyl-carrier-protein] reductase (NADH) (EC 1.3.1.9). Genes: ISF6_3957 (A0A0K8NUZ0), ISF6_2897 (A0A0K8P2Y9)
  a 2,3-saturated acyl-[ACP] + NAD(+) = a (2E)-enoyl-[ACP] + NADH + H(+) [RHEA:10240]
Member: beta-ketoacyl-[acyl-carrier-protein] synthase III (EC 2.3.1.180). Genes: fabH (ISF6_0025, A0A0K8NTG4)
  malonyl-[ACP] + acetyl-CoA + H(+) = 3-oxobutanoyl-[ACP] + CO2 + CoA [RHEA:12080]
Member: 3-oxoacyl-[acyl-carrier-protein] reductase (EC 1.1.1.100). Genes: ISF6_0027 (A0A0K8NT51)
  a (3R)-hydroxyacyl-[ACP] + NADP(+) = a 3-oxoacyl-[ACP] + NADPH + H(+) [RHEA:17397]
Member: beta-ketoacyl-[acyl-carrier-protein] synthase I (EC 2.3.1.41); beta-ketoacyl-[acyl-carrier-protein] synthase II (EC 2.3.1.179). Genes: ISF6_0029 (A0A0K8NT90)
  a fatty acyl-[ACP] + malonyl-[ACP] + H(+) = a 3-oxoacyl-[ACP] + holo-[ACP] + CO2 [RHEA:22836]
  (9Z)-hexadecenoyl-[ACP] + malonyl-[ACP] + H(+) = 3-oxo-(11Z)-octadecenoyl-[ACP] + holo-[ACP] + CO2 [RHEA:55040]
Other members. Genes: acpP (ISF6_0028, A0A0K8NT66), ISF6_0858 (A0A0K8NXY5)
